Glycosylphosphatidylinositol-anchor biosynthesis in Tulasnella calospora MUT 4182

Class: Glycolipid biosynthesis. Proteins placed by automatic annotation (unreviewed entries).

Other members. Genes: M407DRAFT_235260 (A0A0C3K398), M407DRAFT_78419 (A0A0C3KP28), M407DRAFT_26752 (A0A0C3KQZ3), M407DRAFT_8038 (A0A0C3KXA4), M407DRAFT_163011 (A0A0C3L997), M407DRAFT_144135 (A0A0C3LAN0), M407DRAFT_81455 (A0A0C3LGG4), M407DRAFT_27744 (A0A0C3LMZ7), M407DRAFT_241161 (A0A0C3MHE8), M407DRAFT_117892 (A0A0C3QBG8), M407DRAFT_79125 (A0A0C3QCZ9), M407DRAFT_20893 (A0A0C3QP83)
